DNA replication in Sphingobium fluviale

Class: Genetic information processing. Proteins placed by automatic annotation (unreviewed entries).

Member: ribonucleoside-diphosphate reductase (EC 1.17.4.1). Genes: EQG66_06610 (A0A4Q1KI79), EQG66_06625 (A0A4Q1KKF8)
  a 2'-deoxyribonucleoside 5'-diphosphate + [thioredoxin]-disulfide + H2O = a ribonucleoside 5'-diphosphate + [thioredoxin]-dithiol [RHEA:23252]
